# Lipoic acid metabolism - Nonlabens ponticola
KEGG pathway noj00785
Organism: Nonlabens ponticola (Prokaryotes > Bacteria > Bacteroidota > Nonlabens)
Genes are placed on KEGG's reference pathway by orthology. The organism may not use every step.
Only part of this genome's gene assignments is listed here.
Class: Metabolism > Metabolism of cofactors and vitamins

[Pyruvate oxidation, pyruvate => acetyl-CoA (module M00307, complete in this genome)]
1. Pyruvate + Thiamin diphosphate => 2-(alpha-Hydroxyethyl)thiamine diphosphate. Pyruvate + Thiamin diphosphate <=> 2-(alpha-Hydroxyethyl)thiamine diphosphate + CO2 (R00014, EC 1.2.4.1). Catalysed by pyruvate dehydrogenase E1 component subunit alpha: pdhA (EJ995_05045); pyruvate dehydrogenase E1 component subunit beta: EJ995_04070.
2. 2-(alpha-Hydroxyethyl)thiamine diphosphate + Enzyme N6-(lipoyl)lysine <=> [Dihydrolipoyllysine-residue acetyltransferase] S-acetyldihydrolipoyllysine + Thiamin diphosphate (R03270, EC 1.2.4.1). Catalysed by pyruvate dehydrogenase E1 component subunit alpha: pdhA; pyruvate dehydrogenase E1 component subunit beta: EJ995_04070.
3. [Dihydrolipoyllysine-residue acetyltransferase] S-acetyldihydrolipoyllysine => Acetyl-CoA + Enzyme N6-(dihydrolipoyl)lysine. Acetyl-CoA + Enzyme N6-(dihydrolipoyl)lysine <=> CoA + [Dihydrolipoyllysine-residue acetyltransferase] S-acetyldihydrolipoyllysine (R02569, EC 2.3.1.12). Catalysed by pyruvate dehydrogenase E2 component (dihydrolipoyllysine-residue acetyltransferase): EJ995_05050.
  Alternative to steps 1-3: Pyruvate => Acetyl-CoA. Pyruvate + CoA + NAD+ <=> Acetyl-CoA + CO2 + NADH + H+ (R00209, EC 1.2.1.104). Catalysed by pyruvate dehydrogenase E1 component subunit alpha: pdhA; pyruvate dehydrogenase E1 component subunit beta: EJ995_04070; dihydrolipoyl dehydrogenase: lpdA (EJ995_05925), lpdA (EJ995_10870); pyruvate dehydrogenase E2 component (dihydrolipoyllysine-residue acetyltransferase): EJ995_05050.
4. Enzyme N6-(dihydrolipoyl)lysine <=> Enzyme N6-(lipoyl)lysine. Enzyme N6-(dihydrolipoyl)lysine + NAD+ <=> Enzyme N6-(lipoyl)lysine + NADH + H+ (R07618, EC 1.8.1.4). Catalysed by dihydrolipoyl dehydrogenase: lpdA.

[Lipoic acid biosynthesis, plants and bacteria, octanoyl-ACP => dihydrolipoyl-E2/H (module M00881, complete in this genome)]
1. Octanoyl-[acp] => [Lipoyl-carrier protein E2]-N6-octanoyl-L-lysine. Octanoyl-[acp] + Lipoyl-carrier protein E2 <=> [Lipoyl-carrier protein E2]-N6-octanoyl-L-lysine + Acyl-carrier protein (R12427, EC 2.3.1.181). Catalysed by lipoyl(octanoyl) transferase: lipB (EJ995_06135).
2. [Lipoyl-carrier protein E2]-N6-octanoyl-L-lysine => Enzyme N6-(dihydrolipoyl)lysine. [Lipoyl-carrier protein E2]-N6-octanoyl-L-lysine + [Fe-S] cluster scaffold protein carrying a [4Fe-4S]2+ cluster + 2 S-Adenosyl-L-methionine + 2 Reduced [2Fe-2S] ferredoxin + 8 H+ <=> Enzyme N6-(dihydrolipoyl)lysine + [Fe-S] cluster scaffold protein + 2 Hydrogen sulfide + 4 Fe2+ + 2 L-Methionine + 2 5'-Deoxyadenosine + 2 Oxidized [2Fe-2S] ferredoxin (R12423, EC 2.8.1.8). Catalysed by lipoyl synthase: lipA (EJ995_12675).
3. From the substrate of step 1: Octanoyl-[acp] => [Glycine cleavage system H]-N6-octanoyl-L-lysine. Octanoyl-[acp] + Glycine cleavage system H <=> [Glycine cleavage system H]-N6-octanoyl-L-lysine + Acyl-carrier protein (R12428, EC 2.3.1.181). Catalysed by lipoyl(octanoyl) transferase: lipB.
4. [Glycine cleavage system H]-N6-octanoyl-L-lysine => Dihydrolipoylprotein. [Glycine cleavage system H]-N6-octanoyl-L-lysine + [Fe-S] cluster scaffold protein carrying a [4Fe-4S]2+ cluster + 2 S-Adenosyl-L-methionine + 2 Reduced [2Fe-2S] ferredoxin + 8 H+ <=> Dihydrolipoylprotein + [Fe-S] cluster scaffold protein + 2 Hydrogen sulfide + 4 Fe2+ + 2 L-Methionine + 2 5'-Deoxyadenosine + 2 Oxidized [2Fe-2S] ferredoxin (R12424, EC 2.8.1.8). Catalysed by lipoyl synthase: lipA.

[Glycine cleavage system (module M00621, complete in this genome)]
1. Glycine + Lipoylprotein <=> [Protein]-S8-aminomethyldihydrolipoyllysine + CO2 (R03425, EC 1.4.4.2). Catalysed by glycine cleavage system P protein (glycine dehydrogenase): gcvP (EJ995_07395).
2. [Protein]-S8-aminomethyldihydrolipoyllysine + Tetrahydrofolate <=> Dihydrolipoylprotein + 5,10-Methylenetetrahydrofolate + Ammonia (R04125, EC 2.1.2.10). Catalysed by glycine cleavage system T protein (aminomethyltransferase): gcvT (EJ995_10480).
3. Dihydrolipoylprotein <=> Lipoylprotein. Dihydrolipoylprotein + NAD+ <=> Lipoylprotein + NADH + H+ (R03815, EC 1.8.1.4). Catalysed by dihydrolipoyl dehydrogenase: lpdA.
4. From the substrate of step 2: Glycine + Tetrahydrofolate => Ammonia + 5,10-Methylenetetrahydrofolate. Glycine + Tetrahydrofolate + NAD+ <=> 5,10-Methylenetetrahydrofolate + Ammonia + CO2 + NADH + H+ (R01221, EC 1.4.1.27). Catalysed by glycine cleavage system P protein (glycine dehydrogenase): gcvP; dihydrolipoyl dehydrogenase: lpdA; glycine cleavage system T protein (aminomethyltransferase): gcvT; glycine cleavage system H protein: gcvH (EJ995_01125).

[Further reactions]
  2-Oxoglutarate + Thiamin diphosphate => 3-Carboxy-1-hydroxypropyl-ThPP. 2-Oxoglutarate + Thiamin diphosphate <=> 3-Carboxy-1-hydroxypropyl-ThPP + CO2 (R00621, EC 1.2.4.2). Catalysed by 2-oxoglutarate dehydrogenase E1 component: EJ995_01295.
  3-Carboxy-1-hydroxypropyl-ThPP + Enzyme N6-(lipoyl)lysine <=> [Dihydrolipoyllysine-residue succinyltransferase] S-succinyldihydrolipoyllysine + Thiamin diphosphate (R03316, EC 1.2.4.2). Catalysed by 2-oxoglutarate dehydrogenase E1 component: EJ995_01295.
  Links Thiamin diphosphate + 3-Methyl-2-oxobutanoic acid and 2-Methyl-1-hydroxypropyl-ThPP. 3-Methyl-2-oxobutanoic acid + Thiamin diphosphate <=> 2-Methyl-1-hydroxypropyl-ThPP + CO2 (R07599, EC 1.2.4.4). Catalysed by 2-oxoisovalerate dehydrogenase E1 component: EJ995_09030.
  Links 2-Methyl-1-hydroxypropyl-ThPP + Enzyme N6-(lipoyl)lysine and Thiamin diphosphate + [Dihydrolipoyllysine-residue (2-methylpropanoyl)transferase] S-(2-methylpropanoyl)dihydrolipoyllysine. 2-Methyl-1-hydroxypropyl-ThPP + Enzyme N6-(lipoyl)lysine <=> [Dihydrolipoyllysine-residue (2-methylpropanoyl)transferase] S-(2-methylpropanoyl)dihydrolipoyllysine + Thiamin diphosphate (R07600, EC 1.2.4.4). Catalysed by 2-oxoisovalerate dehydrogenase E1 component: EJ995_09030.
  Links Thiamin diphosphate + 4-Methyl-2-oxopentanoate and 3-Methyl-1-hydroxybutyl-ThPP. 4-Methyl-2-oxopentanoate + Thiamin diphosphate <=> 3-Methyl-1-hydroxybutyl-ThPP + CO2 (R07601, EC 1.2.4.4). Catalysed by 2-oxoisovalerate dehydrogenase E1 component: EJ995_09030.
  Links 3-Methyl-1-hydroxybutyl-ThPP + Enzyme N6-(lipoyl)lysine and Thiamin diphosphate + [Dihydrolipoyllysine-residue (2-methylpropanoyl)transferase] S-(3-methylbutanoyl)dihydrolipoyllysine. 3-Methyl-1-hydroxybutyl-ThPP + Enzyme N6-(lipoyl)lysine <=> [Dihydrolipoyllysine-residue (2-methylpropanoyl)transferase] S-(3-methylbutanoyl)dihydrolipoyllysine + Thiamin diphosphate (R07602, EC 1.2.4.4). Catalysed by 2-oxoisovalerate dehydrogenase E1 component: EJ995_09030.
  Links Thiamin diphosphate + (S)-3-Methyl-2-oxopentanoic acid and 2-Methyl-1-hydroxybutyl-ThPP. (S)-3-Methyl-2-oxopentanoic acid + Thiamin diphosphate <=> 2-Methyl-1-hydroxybutyl-ThPP + CO2 (R07603, EC 1.2.4.4). Catalysed by 2-oxoisovalerate dehydrogenase E1 component: EJ995_09030.
  Links 2-Methyl-1-hydroxybutyl-ThPP + Enzyme N6-(lipoyl)lysine and Thiamin diphosphate + [Dihydrolipoyllysine-residue (2-methylpropanoyl)transferase] S-(2-methylbutanoyl)dihydrolipoyllysine. 2-Methyl-1-hydroxybutyl-ThPP + Enzyme N6-(lipoyl)lysine <=> [Dihydrolipoyllysine-residue (2-methylpropanoyl)transferase] S-(2-methylbutanoyl)dihydrolipoyllysine + Thiamin diphosphate (R07604, EC 1.2.4.4). Catalysed by 2-oxoisovalerate dehydrogenase E1 component: EJ995_09030.
  [Dihydrolipoyllysine-residue succinyltransferase] S-glutaryldihydrolipoyllysine => Enzyme N6-(dihydrolipoyl)lysine + Glutaryl-CoA. Glutaryl-CoA + Enzyme N6-(dihydrolipoyl)lysine <=> CoA + [Dihydrolipoyllysine-residue succinyltransferase] S-glutaryldihydrolipoyllysine (R02571, EC 2.3.1.61). Catalysed by 2-oxoglutarate dehydrogenase E2 component (dihydrolipoamide succinyltransferase): odhB (EJ995_01290), EJ995_05345, EJ995_06065.
  [Dihydrolipoyllysine-residue succinyltransferase] S-succinyldihydrolipoyllysine => Succinyl-CoA + Enzyme N6-(dihydrolipoyl)lysine. Succinyl-CoA + Enzyme N6-(dihydrolipoyl)lysine <=> CoA + [Dihydrolipoyllysine-residue succinyltransferase] S-succinyldihydrolipoyllysine (R02570, EC 2.3.1.61). Catalysed by 2-oxoglutarate dehydrogenase E2 component (dihydrolipoamide succinyltransferase): odhB, EJ995_05345, EJ995_06065.

[Modules complete in this genome]
  Glycine cleavage system (M00621)
  Pyruvate oxidation, pyruvate => acetyl-CoA (M00307)
  Lipoic acid biosynthesis, plants and bacteria, octanoyl-ACP => dihydrolipoyl-E2/H (M00881)
